A KEGG organism pathway
Organism: Rhizobium oryzihabitans (Prokaryotes > Bacteria > Alphaproteobacteria > Rhizobium)
Genes are placed on KEGG's reference pathway by orthology. The organism may not use every step.

Reaction sequence 1
1. Pyruvate => (S)-2-Acetolactate. (S)-2-Acetolactate + CO2 <=> 2 Pyruvate (R00226, EC 2.2.1.6). Catalysed by acetolactate synthase I/II/III large subunit: G3A56_15305, G3A56_15720; acetolactate synthase I/III small subunit: ilvN (G3A56_15725).
2. (S)-2-Acetolactate <=> 3-Hydroxy-3-methyl-2-oxobutanoic acid (R05071, EC 1.1.1.86). Catalysed by ketol-acid reductoisomerase: ilvC (G3A56_15815).
3. 3-Hydroxy-3-methyl-2-oxobutanoic acid <=> (R)-2,3-Dihydroxy-3-methylbutanoate. (R)-2,3-Dihydroxy-3-methylbutanoate + NADP+ <=> 3-Hydroxy-3-methyl-2-oxobutanoic acid + NADPH + H+ (R04440, EC 1.1.1.86). Catalysed by ketol-acid reductoisomerase: ilvC.
  Alternative to steps 2-3: (S)-2-Acetolactate => (R)-2,3-Dihydroxy-3-methylbutanoate. (R)-2,3-Dihydroxy-3-methylbutanoate + NADP+ <=> (S)-2-Acetolactate + NADPH + H+ (R04439, EC 1.1.1.86). Catalysed by ketol-acid reductoisomerase: ilvC.
4. (R)-2,3-Dihydroxy-3-methylbutanoate => 3-Methyl-2-oxobutanoic acid. (R)-2,3-Dihydroxy-3-methylbutanoate <=> 3-Methyl-2-oxobutanoic acid + H2O (R04441, EC 4.2.1.9). Catalysed by dihydroxy-acid dehydratase: ilvD (G3A56_00545).
5. 3-Methyl-2-oxobutanoic acid => L-Valine. L-Valine + 2-Oxoglutarate <=> 3-Methyl-2-oxobutanoic acid + L-Glutamate (R01214, EC 2.6.1.42). Catalysed by branched-chain amino acid aminotransferase: G3A56_06460.
6. New starting compound: 2-Oxobutanoate => (S)-2-Aceto-2-hydroxybutanoate. Pyruvate + 2-Oxobutanoate <=> (S)-2-Aceto-2-hydroxybutanoate + CO2 (R08648, EC 2.2.1.6). Catalysed by acetolactate synthase I/II/III large subunit: G3A56_15305, G3A56_15720; acetolactate synthase I/III small subunit: ilvN.
7. (S)-2-Aceto-2-hydroxybutanoate <=> (R)-3-Hydroxy-3-methyl-2-oxopentanoate (R05069, EC 1.1.1.86). Catalysed by ketol-acid reductoisomerase: ilvC.
8. (R)-3-Hydroxy-3-methyl-2-oxopentanoate <=> (R)-2,3-Dihydroxy-3-methylpentanoate. (R)-2,3-Dihydroxy-3-methylpentanoate + NADP+ <=> (R)-3-Hydroxy-3-methyl-2-oxopentanoate + NADPH + H+ (R05068, EC 1.1.1.86). Catalysed by ketol-acid reductoisomerase: ilvC.
9. (R)-2,3-Dihydroxy-3-methylpentanoate => (S)-3-Methyl-2-oxopentanoic acid. (R)-2,3-Dihydroxy-3-methylpentanoate <=> (S)-3-Methyl-2-oxopentanoic acid + H2O (R05070, EC 4.2.1.9). Catalysed by dihydroxy-acid dehydratase: ilvD.
10. (S)-3-Methyl-2-oxopentanoic acid => L-Isoleucine. L-Isoleucine + 2-Oxoglutarate <=> (S)-3-Methyl-2-oxopentanoic acid + L-Glutamate (R02199, EC 2.6.1.42). Catalysed by branched-chain amino acid aminotransferase: G3A56_06460.

Reaction sequence 2
1. 3-Methyl-2-oxobutanoic acid + Acetyl-CoA => alpha-Isopropylmalate. alpha-Isopropylmalate + CoA <=> Acetyl-CoA + 3-Methyl-2-oxobutanoic acid + H2O (R01213, EC 2.3.3.13). Catalysed by 2-isopropylmalate synthase: leuA (G3A56_14630).
2. alpha-Isopropylmalate <=> (2R,3S)-3-Isopropylmalate. alpha-Isopropylmalate <=> 2-Isopropylmaleate + H2O (R03968, EC 4.2.1.33). Catalysed by 3-isopropylmalate/(R)-2-methylmalate dehydratase large subunit: leuC (G3A56_12225). Then: (2R,3S)-3-Isopropylmalate <=> 2-Isopropylmaleate + H2O (R04001, EC 4.2.1.33). Catalysed by 3-isopropylmalate/(R)-2-methylmalate dehydratase large subunit: leuC.
3. (2R,3S)-3-Isopropylmalate => 4-Methyl-2-oxopentanoate. (2R,3S)-3-Isopropylmalate + NAD+ <=> (2S)-2-Isopropyl-3-oxosuccinate + NADH + H+ (R04426, EC 1.1.1.85). Catalysed by 3-isopropylmalate dehydrogenase: leuB (G3A56_11835). Then: 4-Methyl-2-oxopentanoate + CO2 <=> (2S)-2-Isopropyl-3-oxosuccinate (R01652). Non-enzymatic.

Further reactions
  L-Threonine => 2-Oxobutanoate. L-Threonine <=> 2-Oxobutanoate + Ammonia (R00996, EC 4.3.1.19). Catalysed by threonine dehydratase: ilvA (G3A56_04850), G3A56_12115, eutB (G3A56_16930).
  (R)-2-Methylmalate => 2-Methylmaleate. (R)-2-Methylmalate <=> 2-Methylmaleate + H2O (R03896, EC 4.2.1.35). Catalysed by 3-isopropylmalate/(R)-2-methylmalate dehydratase large subunit: leuC.
  2-Methylmaleate => D-erythro-3-Methylmalate. 2-Methylmaleate + H2O <=> D-erythro-3-Methylmalate (R03898, EC 4.2.1.35). Catalysed by 3-isopropylmalate/(R)-2-methylmalate dehydratase large subunit: leuC.
  D-erythro-3-Methylmalate => 2-Oxobutanoate. 2-Oxobutanoate + CO2 + NADH + H+ <=> D-erythro-3-Methylmalate + NAD+ (R00994, EC 1.1.1.85). Catalysed by 3-isopropylmalate dehydrogenase: leuB.
  L-Leucine <=> 4-Methyl-2-oxopentanoate. L-Leucine + 2-Oxoglutarate <=> 4-Methyl-2-oxopentanoate + L-Glutamate (R01090, EC 2.6.1.42). Catalysed by branched-chain amino acid aminotransferase: G3A56_06460.

Name of this pathway: Valine, leucine and isoleucine biosynthesis - Rhizobium oryzihabitans
KEGG pathway roy00290
Class: Metabolism > Amino acid metabolism

Modules complete in this genome
  Valine/isoleucine biosynthesis, pyruvate => valine / 2-oxobutanoate => isoleucine (M00019)
  Isoleucine biosynthesis, threonine => 2-oxobutanoate => isoleucine (M00570)
